Organism: Amaranthus hypochondriacus
Source: AhypochondriacusCyc enzyme list, placed on PMN pathways by enzyme name (computationally predicted pathway/genome database)

Reaction steps:
1. GTP + 2 hydroxyl radical => 8-oxo-GTP + H2O (spontaneous)
2. 8-oxo-GTP + H2O => H+ + 8-oxo-GMP + diphosphate (EC 3.6.1.55)
   no enzyme is linked to this step in the database
3. dGTP + 2 hydroxyl radical => 8-oxo-dGTP + H2O (spontaneous)
4. 8-oxo-dGTP + H2O => H+ + 8-oxo-dGMP + diphosphate (EC 3.6.1.55)
   enzyme: 8-oxo-dGTP diphosphatase, encoded by AH013157, AH007785, AH004092

Genes (3): AH013157, AH007785, AH004092

The pathway described above is: oxidized GTP and dGTP detoxification

Identifier: PWY-6502
Synonyms: oxidized GTP and dGTP detoxification I; oxidized guanosine triphosphate and deoxyguanosine triphosphate detoxification I; 8-oxo-7,8-dihydro-guanosine-triphosphate and 8-oxo-7,8-dihydro-deoxyguanosine-triphosphate I
Pathway class: Metabolic Clusters; 8-oxo-GTP and 8-oxo-dGTP Detoxification
Evidence in the reference record: experimental

Summary (from the reference record of this pathway):
General background Maintenance of genomic and transcriptomic integrity is a vital goal of all organisms. Cells are often subjected to reactive oxygen species (ROS), such as hydroxyl radical, that can arise from due to oxidative stress, ionizing radiation, and certain aspects of normal cellular metabolism. These ROS can modify nucletide bases and cause problems during DNA replication and RNA transcription. This damage can occur on free nucleotides or in the context of DNA or RNA macromolecules. Organisms have evolved several strategies for trying to combat the damage that can be caused by oxidative stress, including this pathway that is involved in eliminating a source of potentially mutagenic nucleotides before they can be used for DNA replication or mRNA transcription. Oxidation of the free GTP and dGTP can occur spontaneously in cells when a hydroxyl radical attacks the C8 position of the purine base guanine [PMID 16863995]. If the 8-oxo-7,8-dihydro-2'-dGTP is incorporated into DNA, it can mispair with a C or an A and lead to G:C ->T:A or A:T -> C:G transversions respectively, although the A:T to C:G transversion seems to be more common in vivo ([PMID 1309939]). Similarly, an 8-oxo-7,8-dihydro-2'-GTP can be incorrectly incorporated opposite an adenosine residue during RNA transcription [PMID 17804481]. To prevent these errors, a Nudix hydrolase acts to remove a pyrophophate group from the oxidized nucelotides, thus, rendering them incompetent for incorporation into DNA or RNA. It is important to note that there is evidence from humans that 8-oxo-7,8-dihydro-2'-dGMP cannot be re-phosphorylated by the guanylate kinase enzyme [PMID 7819228]. Oxidized (d)GTP appears to be a potentially major source of genetic lesions. Both mutant E.coli and eukaryotes show marked increases in DNA and RNA errors when this pathway is blocked. And the errors caused by the failure of this pathway may be linked to cancer and other DNA-damage related diseases [PMID 1309939, 17804481]. About this pathway The ROS-induced steps shown in this pathway occur spontaneously. The subsequent de-toxification of the damaged free nucleotides is carried out by the members of the Nudix family of hydrolases. MutT from E.coli was the first characterized protein shown to have this protective pyrophosphatase activity [PMID 9311918]. Homologs of this protein have been functionally characterized in species as distantly related as humans [PMID 1332067], the yeast S. cerevisiae [PMID 15475388], and Arabidopsis plants [PMID 15878881, 17804481] suggesting that this is a widely conserved pathway for preventing genomic and transcriptomic errors in the presence of ROS. In humans, 8-oxo-dGMP is further degraded to 8-oxo-deoxyguanosine which can exit through the cell membrane, and end up in the urine where it is used as a diagnostic measurement of oxidative stress [PMID 7819228]. It is unclear what downstream steps are used to remove or recycle 8-oxo-GMP or 8-oxo-dGMP in other organisms.
